Glyoxylate cycle in Streptomyces nymphaeiformis

Class: Carbohydrate metabolism. Proteins placed by automatic annotation (unreviewed entries).

Sub-pathway: (S)-malate from isocitrate
Step 2 of 2: malate synthase (EC 2.3.3.9). Genes: GGE06_005354 (A0A7W7XER3)
  glyoxylate + acetyl-CoA + H2O = (S)-malate + CoA + H(+) [RHEA:18181]
